A KEGG organism pathway
Organism: Anaerolineaceae bacterium oral taxon 439 (Prokaryotes > Bacteria > Chloroflexota > unclassified Anaerolineaceae)
Derived from the reference map by orthology, which does not show that the pathway is active here.

Reaction sequence 1:
Step 1: GDP-mannose => GDP-4-dehydro-6-deoxy-D-mannose. GDP-mannose <=> GDP-4-dehydro-6-deoxy-D-mannose + H2O (R00888, EC 4.2.1.47). Catalysed by GDPmannose 4,6-dehydratase: BEQ56_03575.
Step 2: GDP-4-dehydro-6-deoxy-D-mannose => GDP-L-fucose. GDP-L-fucose + NADP+ <=> GDP-4-dehydro-6-deoxy-D-mannose + NADPH + H+ (R05692, EC 1.1.1.271). Catalysed by GDP-L-fucose synthase: BEQ56_11175.

Reaction sequence 2 (genes listed for only part of it):
Step 1: D-Fructose 6-phosphate <=> D-Mannose 6-phosphate. D-Mannose 6-phosphate <=> D-Fructose 6-phosphate (R00772, EC 5.3.1.8). Catalysed by mannose-6-phosphate isomerase: BEQ56_06180.
Step 2: D-Mannose 6-phosphate <=> D-Mannose 1-phosphate. Reaction R01818. No gene is listed for this step.
Step 3: D-Mannose 1-phosphate => GDP-mannose. GTP + D-Mannose 1-phosphate <=> Diphosphate + GDP-mannose (R00885, EC 2.7.7.13). Catalysed by mannose-1-phosphate guanylyltransferase: BEQ56_06620.

Further reactions:
- D-Fructose => D-Fructose 6-phosphate. ATP + D-Fructose <=> ADP + D-Fructose 6-phosphate (R00760, EC 2.7.1.4). Catalysed by fructokinase: BEQ56_08970.
- D-Fructose 6-phosphate => D-Fructose 1,6-bisphosphate. ATP + D-Fructose 6-phosphate <=> ADP + D-Fructose 1,6-bisphosphate (R00756, EC 2.7.1.11). Catalysed by 6-phosphofructokinase 1: BEQ56_10765; ATP-dependent phosphofructokinase / diphosphate-dependent phosphofructokinase: BEQ56_03800, BEQ56_07050.
- D-Fructose 1,6-bisphosphate => D-Fructose 6-phosphate. D-Fructose 1,6-bisphosphate + H2O <=> D-Fructose 6-phosphate + Orthophosphate (R00762, EC 3.1.3.11). Catalysed by fructose-1,6-bisphosphatase III: BEQ56_01250.
- D-Fructose 6-phosphate <=> D-Fructose 1,6-bisphosphate. Diphosphate + D-Fructose 6-phosphate <=> Orthophosphate + D-Fructose 1,6-bisphosphate (R00764, EC 2.7.1.90). Catalysed by ATP-dependent phosphofructokinase / diphosphate-dependent phosphofructokinase: BEQ56_03800, BEQ56_07050.
- D-Fructose 1,6-bisphosphate <=> D-Glyceraldehyde 3-phosphate. D-Fructose 1,6-bisphosphate <=> Glycerone phosphate + D-Glyceraldehyde 3-phosphate (R01068, EC 4.1.2.13). Catalysed by fructose-bisphosphate aldolase, class II: BEQ56_00885, BEQ56_10315, kbaY (BEQ56_11340), BEQ56_11830, BEQ56_03795.
- D-Glyceraldehyde 3-phosphate <=> Glycerone phosphate (R01015, EC 5.3.1.1). Catalysed by triosephosphate isomerase (TIM): BEQ56_10520.
- D-Fructose 1-phosphate <=> Glycerone phosphate + D-Glyceraldehyde (R02568, EC 4.1.2.13). Catalysed by fructose-bisphosphate aldolase, class II: BEQ56_00885, BEQ56_10315, kbaY, BEQ56_11830, BEQ56_03795.
- D-Mannose => D-Mannose 6-phosphate. Protein N(pi)-phospho-L-histidine + D-Mannose <=> Protein histidine + D-Mannose 6-phosphate (R02630, EC 2.7.1.191). Catalysed by mannose PTS system EIIA component: BEQ56_08565; mannose PTS system EIID component: BEQ56_08550.
- L-Rhamnulose => L-Rhamnulose 1-phosphate. ATP + L-Rhamnulose <=> ADP + L-Rhamnulose 1-phosphate (R03014, EC 2.7.1.5). Catalysed by rhamnulokinase: BEQ56_06390.
- D-Sorbitol <=> D-Fructose. D-Sorbitol + NAD+ <=> D-Fructose + NADH + H+ (R00875, EC 1.1.1.14). Catalysed by L-iditol 2-dehydrogenase: BEQ56_07435, BEQ56_06825, BEQ56_08570.
- alpha-D-Glucose <=> D-Fructose (R00878, EC 5.3.1.5). Catalysed by xylose isomerase: BEQ56_00515, BEQ56_04035.
- L-Fucose <=> L-Fuculose (R03163, EC 5.3.1.25, 5.3.1.3). Catalysed by L-fucose/D-arabinose isomerase: BEQ56_06395, BEQ56_03095.
- L-Fuculose 1-phosphate => (S)-Lactaldehyde + Glycerone phosphate. L-Fuculose 1-phosphate <=> Glycerone phosphate + (S)-Lactaldehyde (R02262, EC 4.1.2.17). Catalysed by L-fuculose-phosphate aldolase: BEQ56_06380.
- D-Allose 6-phosphate <=> D-Allulose 6-phosphate (R09030, EC 5.3.1.6). Catalysed by ribose 5-phosphate isomerase B: BEQ56_03110.

This pathway is Fructose and mannose metabolism - Anaerolineaceae bacterium oral taxon 439.
KEGG pathway abao00051
Class: Metabolism > Carbohydrate metabolism

Modules complete in this genome:
- GDP-L-Fuc biosynthesis, GDP-Man => GDP-L-Fuc (M01016)
